A KEGG organism pathway
Organism: Vibrio parahaemolyticus UCM-V493 (Prokaryotes > Bacteria > other Gammaproteobacteria > Vibrio)
Projected from a reference pathway through KEGG orthologs, so not all of it need apply to this organism.

Reactions
* Selenate => Adenylyl selenate. ATP + Selenate <=> Diphosphate + Adenylyl selenate (R04929, EC 2.7.7.4). Catalysed by sulfate adenylyltransferase subunit 1: VPUCM_0217, VPUCM_0319; sulfate adenylyltransferase subunit 2: VPUCM_0220, VPUCM_0318.
* L-Selenocysteine => L-Selenocystathionine. O-Phosphorylhomoserine + L-Selenocysteine <=> L-Selenocystathionine + Orthophosphate (R04944, EC 2.5.1.48). Catalysed by cystathionine gamma-synthase: VPUCM_2867.
* L-Selenocystathionine => Selenohomocysteine. L-Selenocystathionine + H2O <=> Selenohomocysteine + Ammonia + Pyruvate (R04941, EC 4.4.1.13). Catalysed by cysteine-S-conjugate beta-lyase: VPUCM_2033.
* Selenohomocysteine => L-Selenomethionine. Selenohomocysteine + 5-Methyltetrahydropteroyltri-L-glutamate <=> L-Selenomethionine + Tetrahydropteroyltri-L-glutamate (R09365, EC 2.1.1.13, 2.1.1.14). Catalysed by 5-methyltetrahydrofolate--homocysteine methyltransferase: VPUCM_2821; 5-methyltetrahydropteroyltriglutamate--homocysteine methyltransferase: VPUCM_1246, VPUCM_2064.
* L-Selenomethionine => Selenomethionyl-tRNA(Met). ATP + L-Selenomethionine + tRNA(Met) <=> AMP + Diphosphate + Selenomethionyl-tRNA(Met) (R04773, EC 6.1.1.10). Catalysed by methionyl-tRNA synthetase: VPUCM_2141.
* L-Selenocysteine => L-Selenocystathionine. O-Succinyl-L-homoserine + L-Selenocysteine <=> L-Selenocystathionine + Succinate (R04946, EC 2.5.1.48). Catalysed by cystathionine gamma-synthase: VPUCM_2867.
* Selenite => Hydrogen selenide. Hydrogen selenide + 3 NADP+ + 3 H2O <=> Selenite + 3 NADPH + 5 H+ (R03596, EC 1.8.1.9). Catalysed by thioredoxin reductase (NADPH): VPUCM_1967.
* Methylselenic acid => Methaneselenol. 2 NADPH + 2 H+ + Methylselenic acid <=> 2 NADP+ + 2 H2O + Methaneselenol (R09372, EC 1.8.1.9). Catalysed by thioredoxin reductase (NADPH): VPUCM_1967.

Name of this pathway: Selenocompound metabolism - Vibrio parahaemolyticus UCM-V493
KEGG pathway vph00450
Class: Metabolism > Metabolism of other amino acids
